Vitamin B6 metabolism in butyrate-producing bacterium SS3/4
Subsystem of Path2Models BMID000000142794, a genome-scale metabolic model of butyrate-producing bacterium SS3/4. It holds 8 reactions and 3 genes.
The model assigns no subsystems; reactions are grouped by the KEGG pathway of their KEGG reaction, so a group may be only a fragment of its pathway. Arrows are two-way because the pipeline did not curate directions.

1. ATP:pyridoxal 5'-phosphotransferase, EC 2.7.1.35
   H(+) + pyridoxamine 5'-phosphate(1-) + ADP ⇌ ATP + pyridoxaminium(1+)  (intracellular)
   Genes: CK3_28590

2. pyridoxamine-5'-phosphate phosphohydrolase, EC 3.1.3.74
   H2O + pyridoxamine 5'-phosphate(1-) ⇌ pyridoxaminium(1+) + phosphate  (intracellular)
   Genes: CK3_28590

3. ATP:pyridoxine 5'-phosphotransferase, EC 2.7.1.-, 2.7.1.35
   H(+) + pyridoxine 5'-phosphate(2-) + ADP ⇌ ATP + pyridoxine  (intracellular)
   Genes: CK3_28590

4. pyridoxine-5'-phosphate phosphohydrolase, EC 3.1.3.74
   H2O + pyridoxine 5'-phosphate(2-) ⇌ pyridoxine + phosphate  (intracellular)
   Genes: CK3_28590

5. O-Phospho-4-hydroxy-L-threonine phospho-lyase (adding water), EC 4.2.3.1
   H2O + 4-(phosphonooxy)-L-threonine ⇌ 4-hydroxy-L-threonine + phosphate  (intracellular)
   Genes: CK3_00670

6. O-Phospho-4-hydroxy-L-threonine:2-oxoglutarate aminotransferase, EC 2.6.1.52
   2-oxoglutarate + 4-(phosphonooxy)-L-threonine ⇌ (R)-3-hydroxy-2-oxo-4-(phosphonatoooxy)butanoate + L-glutamate  (intracellular)
   Genes: CK3_17380

7. ATP:pyridoxal 5'-phosphotransferase, EC 2.7.1.35
   H(+) + pyridoxal 5'-phosphate + ADP ⇌ ATP + pyridoxal  (intracellular)
   Genes: CK3_28590

8. pyridoxal-5'-phosphate phosphohydrolase, EC 3.1.3.74
   pyridoxal + phosphate ⇌ pyridoxal 5'-phosphate + H2O  (intracellular)
   Genes: CK3_28590

Genes: CK3_28590, CK3_00670, CK3_17380